Glutamate degradation

Organism: Arabidopsis lyrata
Source: Plant Reactome R-ALY-1119458; GO: GABA shunt (GO:0006540)

Inferred computationally, by protein orthology, from the curated rice pathway; names of forms and residue numbers follow that pathway's proteins.

Parent pathway: Amino acid catabolism

Steps in order:

Step 1. Formation of GABA
Equation: L-Glu → CO2 + GABA
Takes place in: cytosol
Enzyme or catalyst: GAD, glutamate decarboxylase activity (EC 4.1.1.15)
Where:
  L-Glu = L-glutamate(1-)
  GABA = gamma-aminobutyric acid zwitterion
  GAD = any of LOC9319152, LOC9312861
Leads to: step 2

Step 2. Formation of succinic semialdehyde
Equation: GABA + PYR → L-Ala + SUCCSA
Takes place in: mitochondrial matrix
Enzyme or catalyst: LOC9321553 [mitochondrion], 4-aminobutyrate:pyruvate transaminase activity (EC 2.6.1.96)
Where:
  PYR = pyruvate
  L-Ala = L-alanine zwitterion
  SUCCSA = 4-oxobutanoate
Leads to: step 3

Step 3. Formation of succinate
Equation: H2O + NAD+ [mitochondrial matrix] + SUCCSA [mitochondrial matrix] → SUCCA [mitochondrial matrix] + NADH [mitochondrial matrix]
Enzyme or catalyst: LOC9325308 [mitochondrion], succinate-semialdehyde dehydrogenase (NAD+) activity (EC 1.2.1.24)
Where:
  SUCCA = succinate(2-)

Participating genes (4): LOC9312861, LOC9319152, LOC9321553, LOC9325308